Pathway: Bacterial secretion system - Sphingomonas taxi
KEGG pathway stax03070
Organism: Sphingomonas taxi (Prokaryotes > Bacteria > Alphaproteobacteria > Sphingomonas)
Projected from a reference pathway through KEGG orthologs, so not all of it need apply to this organism.
Class: Environmental Information Processing > Membrane transport

Gram-negative bacteria secrete a wide range of proteins whose functions include biogenesis of organelles, such as pilli and flagella, nutrient acquisition, virulence, and efflux of drugs and other toxins. Six distinct secretion systems have been shown to mediate protein export through the inner and outer membranes of Gram-negative bacteria. These pathways are highly conserved throughout the Gram-negative bacterial species. In Gram-positive bacteria, secreted proteins are commonly translocated across the single membrane by the Sec pathway or the two-arginine (Tat) pathway.

Genes:
MC45_02325: membrane protein [K12340]
MC45_03995: type II secretion system protein D [K02453]
MC45_04000: type II secretory protein PulC [K02452]
MC45_03975: general secretion pathway protein GspF [K02455]
MC45_03970: general secretion pathway protein GspG [K02456]
MC45_03965: general secretion pathway protein GspH [K02457]
MC45_03960: general secretion pathway protein GspI [K02458]
MC45_03955: general secretion pathway protein GspJ [K02459]
MC45_03950: type II secretory pathway protein [K02460]
MC45_03945: general secretion pathway protein GspL [K02461]
MC45_03940: general secretion pathway protein GspM [K02462]
MC45_03980: general secretion pathway protein GspE [K02454; EC 7.4.2.8]
MC45_03185: preprotein translocase subunit SecD [K03072]
MC45_03190: preprotein translocase subunit SecF [K03074]
MC45_11890: preprotein translocase subunit SecE [K03073]
MC45_04285: preprotein translocase subunit SecG [K03075]
MC45_11750: preprotein translocase subunit SecY [K03076]
MC45_03180: preprotein translocase subunit YajC [K03210]
MC45_01855: membrane protein insertase YidC [K03217]
MC45_04660: preprotein translocase subunit SecA [K03070; EC 7.4.2.8]
MC45_06335: cell division protein FtsY [K03110]
MC45_01820: preprotein translocase subunit SecB [K03071]
MC45_06320: RNA-binding protein [K03106; EC 3.6.5.4]
MC45_09155: preprotein translocase subunit TatA [K03116]
MC45_09150: preprotein translocase subunit TatB [K03117]
MC45_09145: MttB family protein [K03118]
MC45_18365: TraG conjugal transfer transmembrane protein [K03205; EC 7.4.2.8]
